Carbohydrate-active enzymes of one genome, by CAZy family (locus or protein name [GenBank protein]).
Glycoside Hydrolases (GH) in 131 proteins; GlycosylTransferases (GT) in 53 proteins; Polysaccharide Lyases (PL) in 14 proteins; Carbohydrate Esterases (CE) in 14 proteins; Auxiliary Activitys (AA) in 2 proteins; Carbohydrate-Binding Modules (CBM) in 91 proteins

GH2
  FY116_12600 [QEI16551.1]
  FY116_02395 [QEI17626.1]
  FY116_02555 [QEI17629.1]
GH3
  FY116_00990 [QEI14517.1]
  FY116_01075 [QEI17600.1]
  FY116_07290 [QEI15620.1]
  FY116_05535 [QEI15318.1]
GH4
  FY116_15720 [QEI17098.1]
GH5
  FY116_14270 [QEI17833.1]
  FY116_14525 [QEI17836.1]
  FY116_01180 [QEI17604.1]
  FY116_15675 [QEI17089.1]
  FY116_18245 [QEI17541.1]
  FY116_16265 [QEI17882.1]
  FY116_02985 [QEI14871.1]
GH5+CBM10+CBM10
  FY116_16120 [QEI17157.1]
GH5+CBM10+CBM2
  FY116_14390 [QEI16866.1]
  FY116_11950 [QEI17786.1]
GH5+CBM6
  FY116_13350 [QEI17817.1]
  FY116_15945 [QEI17872.1]
GH9
  FY116_18335 [QEI17558.1]
  FY116_07960 [QEI15737.1]
GH9+CBM10+CBM2
  FY116_11935 [QEI16438.1]
GH10
  FY116_13930 [QEI16789.1]
GH11+CBM60
  FY116_18150 [QEI17525.1]
GH11+CBM60+CE4+CBM10
  FY116_18155 [QEI17526.1]
GH13
  FY116_06355 [QEI15462.1]
  FY116_15695 [QEI17093.1]
  FY116_03565 [QEI14968.1]
  FY116_15705 [QEI17095.1]
  FY116_10500 [QEI16187.1]
  FY116_06835 [QEI15544.1]
  FY116_07410 [QEI15642.1]
  FY116_15070 [QEI16987.1]
  FY116_15775 [QEI17108.1]
  FY116_00025 [QEI17580.1]
  FY116_03555 [QEI17641.1]
  FY116_03540 [QEI14964.1]
  FY116_12640 [QEI16558.1]
  FY116_01245 [QEI14562.1]
GH15
  FY116_03535 [QEI14963.1]
GH16
  FY116_01085 [QEI14534.1]
  FY116_17875 [QEI17474.1]
  FY116_01080 [QEI14533.1]
GH16+CBM102+CBM102+CBM32+CBM32
  FY116_14395 [QEI16867.1]
GH16+CBM32+CBM4+CBM32+CBM32
  FY116_14400 [QEI16868.1]
GH16+CBM6
  FY116_17880 [QEI17475.1]
GH16+GH128+CBM6+CBM32
  FY116_13360 [QEI16683.1]
GH18
  FY116_05755 [QEI17673.1]
GH20
  FY116_01695 [QEI14639.1]
  FY116_01390 [QEI17607.1]
GH23
  FY116_13910 [QEI16785.1]
  FY116_12540 (MltF) [QEI16540.1]
  FY116_09820 [QEI16063.1]
GH23+CBM50+CBM50+CBM50
  FY116_09980 [QEI16092.1]
GH26
  FY116_01140 [QEI14542.1]
  FY116_13395 [QEI16690.1]
GH27
  FY116_01185 [QEI14550.1]
GH28
  FY116_00845 [QEI17596.1]
GH30
  FY116_15950 [QEI17133.1]
GH30+CBM2
  FY116_15840 [QEI17118.1]
GH31
  FY116_13090 [QEI16638.1]
  FY116_13860 [QEI16776.1]
  FY116_15700 [QEI17094.1]
GH35
  FY116_13095 [QEI16639.1]
GH37
  FY116_09740 (TreF) [QEI17744.1]
  FY116_01375 (TreF) [QEI14585.1]
GH39
  FY116_14515 [QEI16890.1]
GH43
  FY116_14535 [QEI16893.1]
  FY116_03910 [QEI15031.1]
  FY116_03915 [QEI15032.1]
  FY116_06425 [QEI15475.1]
  FY116_03880 [QEI15026.1]
  FY116_14565 [QEI16899.1]
  FY116_14805 [QEI16941.1]
GH43+CBM13
  FY116_04005 [QEI15049.1]
  FY116_03995 [QEI15048.1]
GH43+CBM13+CBM13
  FY116_04010 [QEI15050.1]
GH43+CBM91
  FY116_14790 [QEI16938.1]
  FY116_14510 [QEI16889.1]
  FY116_17365 [QEI17378.1]
  FY116_17340 [QEI17907.1]
GH46
  FY116_18080 [QEI17511.1]
GH51
  FY116_13390 [QEI16689.1]
GH53
  FY116_02370 [QEI14763.1]
  FY116_02375 [QEI14764.1]
  FY116_02400 [QEI14768.1]
GH57
  FY116_09180 [QEI15951.1]
GH67
  FY116_13925 [QEI16788.1]
GH73
  FY116_09380 (FlgJ) [QEI15988.1]
GH74+CBM10+CBM2
  FY116_11955 [QEI16441.1]
GH77
  FY116_09175 (MalQ) [QEI15950.1]
GH84
  FY116_06580 [QEI15502.1]
GH94
  FY116_04155 [QEI15077.1]
GH95
  FY116_17335 [QEI17373.1]
  FY116_13105 [QEI16641.1]
GH97
  FY116_03560 [QEI14967.1]
  FY116_04000 [QEI17645.1]
GH103
  FY116_01190 [QEI14551.1]
  FY116_03840 (MltB) [QEI15018.1]
GH105
  FY116_00835 [QEI14490.1]
GH115
  FY116_14795 [QEI16939.1]
GH130
  FY116_01170 [QEI14548.1]
GH146
  FY116_03900 [QEI15029.1]
GH178
  FY116_00320 [QEI14400.1]
GH186
  FY116_01730 [QEI14645.1]
GHnc
  FY116_09305 [QEI15975.1]
  FY116_15065 [QEI16986.1]
  FY116_05255 [QEI17664.1]
  FY116_08180 (MltG) [QEI17717.1]
  FY116_03845 [QEI15019.1]
GT1
  FY116_10720 [QEI16223.1]
  FY116_15435 [QEI17053.1]
  FY116_01310 [QEI14574.1]
  FY116_06930 [QEI15562.1]
GT2
  FY116_16695 [QEI17262.1]
  FY116_01825 [QEI14663.1]
  FY116_06675 [QEI15517.1]
  FY116_16490 [QEI17224.1]
  FY116_01725 (MdoH) [QEI17616.1]
  FY116_07900 [QEI15726.1]
  FY116_16435 [QEI17213.1]
  FY116_16445 [QEI17215.1]
  FY116_16675 [QEI17259.1]
  FY116_00525 [QEI14435.1]
  FY116_17215 [QEI17350.1]
  FY116_16685 [QEI17889.1]
  FY116_16630 [QEI17250.1]
GT2+GT2
  FY116_16670 [QEI17258.1]
GT4
  FY116_16465 [QEI17219.1]
  FY116_16635 [QEI17251.1]
  FY116_16460 [QEI17218.1]
  FY116_02440 [QEI14775.1]
  FY116_02430 [QEI14773.1]
  FY116_00310 [QEI14398.1]
  FY116_06670 [QEI15516.1]
  FY116_02990 [QEI14872.1]
GT5
  FY116_09195 (GlgA) [QEI15954.1]
GT9
  FY116_06685 (WaaC) [QEI15519.1]
  FY116_02420 (WaaF) [QEI17627.1]
GT19
  FY116_05465 (LpxB) [QEI15306.1]
GT25
  FY116_02960 [QEI14866.1]
GT26
  FY116_02975 [QEI14869.1]
GT28
  FY116_14110 (MurG) [QEI16819.1]
GT30
  FY116_14055 [QEI17826.1]
GT35
  FY116_07815 [QEI15709.1]
GT39
  FY116_15205 [QEI17013.1]
GT51
  FY116_03180 (MrcB) [QEI14904.1]
  FY116_04975 (MtgA) [QEI15217.1]
  FY116_01980 [QEI14691.1]
  FY116_16335 (PbpC) [QEI17197.1]
GT70
  FY116_02980 [QEI14870.1]
GT94
  FY116_02970 [QEI14868.1]
GT104
  FY116_10450 (EarP) [QEI16177.1]
GT119
  FY116_14115 (FtsW) [QEI16820.1]
  FY116_03835 (RodA) [QEI15017.1]
GT121
  FY116_02435 [QEI14774.1]
  FY116_16470 [QEI17220.1]
GTnc
  FY116_01275 [QEI14568.1]
  FY116_16660 [QEI17256.1]
  FY116_15235 [QEI17018.1]
  FY116_16645 [QEI17253.1]
  FY116_15735 [QEI17101.1]
  FY116_16650 [QEI17254.1]
PL1
  FY116_15035 [QEI16981.1]
  FY116_00250 [QEI14386.1]
  FY116_00205 [QEI17582.1]
  FY116_00195 [QEI14377.1]
  FY116_06225 [QEI15438.1]
  FY116_00210 [QEI17583.1]
PL3
  FY116_11655 [QEI16388.1]
  FY116_01030 [QEI14525.1]
  FY116_14045 [QEI16809.1]
PL10
  FY116_09920 (PelA) [QEI17746.1]
  FY116_01850 (PelA) [QEI14668.1]
PL11+CBM2
  FY116_17175 [QEI17344.1]
CE2
  FY116_14970 [QEI16969.1]
  FY116_13935 [QEI16790.1]
  FY116_02170 [QEI14725.1]
CE4
  FY116_02710 (PuuE) [QEI14824.1]
CE8
  FY116_00885 [QEI14499.1]
  FY116_00190 [QEI14376.1]
CE9
  FY116_05655 (NagA) [QEI15340.1]
CE11
  FY116_14080 [QEI16815.1]
CE12
  FY116_11665 [QEI16390.1]
CE15
  FY116_04070 [QEI15061.1]
CE20
  FY116_15245 [QEI17020.1]
AA10+CBM10
  FY116_15125 [QEI16997.1]
AA10+CBM5+CBM73
  FY116_10635 [QEI17759.1]
CBM2
  FY116_12625 [QEI16555.1]
  FY116_14980 [QEI16971.1]
  FY116_12630 [QEI16556.1]
  FY116_14985 [QEI16972.1]
CBM2+CBM10+GH10
  FY116_11930 [QEI16437.1]
CBM2+CBM10+GH45
  FY116_01810 [QEI14660.1]
CBM2+CBM10+GH5
  FY116_07115 [QEI15590.1]
  FY116_16115 [QEI17156.1]
CBM2+CBM10+GH6
  FY116_11940 [QEI16439.1]
CBM2+CBM2
  FY116_00030 [QEI14345.1]
CBM2+CBM35+CEnc
  FY116_15870 [QEI17869.1]
CBM2+CBM35+GH10
  FY116_15845 [QEI17119.1]
CBM2+CBM35+GH62
  FY116_15850 [QEI17868.1]
CBM2+CBM35+GH98+CBM35
  FY116_15865 [QEI17121.1]
CBM2+CBM35+PL10
  FY116_14975 (PelA) [QEI16970.1]
CBM5+CBM10+CBM35+GH5
  FY116_16770 [QEI17275.1]
CBM5+CBM73+GH18
  FY116_14440 [QEI16876.1]
CBM6
  FY116_01340 [QEI17605.1]
CBM6+CBM6
  FY116_05795 [QEI15365.1]
CBM6+GH16
  FY116_13340 [QEI16680.1]
CBM6+GH19
  FY116_04840 [QEI15192.1]
CBM10+GH26
  FY116_11970 [QEI16444.1]
CBM15+GH10
  FY116_14785 [QEI16937.1]
CBM26+CBM26+CBM26+CBM26
  FY116_13855 [QEI16775.1]
  FY116_01660 [QEI14633.1]
CBM32+CBM32
  FY116_03770 [QEI15007.1]
CBM32+CBM32+CBM32+CBM32
  FY116_12850 [QEI16594.1]
CBM35
  FY116_02380 [QEI14765.1]
  FY116_02700 [QEI14823.1]
  FY116_00095 [QEI14357.1]
CBM35+PL1
  FY116_02560 [QEI14796.1]
CBM41+GH13
  FY116_01920 [QEI14681.1]
CBM48+GH13
  FY116_15230 [QEI17017.1]
CBM50
  FY116_14865 [QEI16951.1]
  FY116_10780 [QEI17765.1]
  FY116_17285 [QEI17364.1]
CBM56+CBM56
  FY116_03675 [QEI14989.1]
CBM60+CBM10+CE15
  FY116_04065 [QEI15060.1]
CBM73+CBM5+GH18
  FY116_12605 [QEI17800.1]
CBM73+GH18+CBM5
  FY116_04810 [QEI15188.1]
CBMnc+GH13
  FY116_09190 (GlgB) [QEI15953.1]

Name of this entry: Cellvibrio japonicus ADPT2-NIGEROSE.